Biotin metabolism - Micropterus salmoides (largemouth bass)
KEGG pathway msam00780
Organism: Micropterus salmoides (largemouth bass) (Eukaryotes > Animals > Fishes > other Teleostei)
Derived from the reference map by orthology, which does not show that the pathway is active here.
Class: Metabolism > Metabolism of cofactors and vitamins

Biotin (vitamin H or vitamin B7) is the essential cofactor of biotin-dependent carboxylases, such as pyruvate carboxylase and acetyl-CoA carboxylase. Mammals cannot synthesize biotin, while in bacteria, fungi, and plants it is synthesized from pimelate thioester through different pathways. In E. coli and many organisms, pimelate thioester is derived from malonyl-ACP. The pathway starts with the methylation to malonyl-ACP methyl ester, followed by the fatty acid chain elongation cycle to form pimeloyl-ACP methyl ester, which is then demethylated to form pimeloyl-ACP. Pimeloyl-ACP is converted to biotin through the final four steps in the biotin bicyclic ring assembly, which are conserved among biotin-producing organisms. In B. subtilis, biotin is derived from pimeloyl-ACP formed by oxidative cleavage of long-chain acyl-ACPs. Some bacteria synthesize biotin from pimeloyl-CoA derived from pimelate. Biotin is covalently attached to biotin-dependent carboxylase by biotin protein ligase, also known as holocarboxylase synthase in mammals, to form an active holocarboxylase. After degradation of the biotinylated carboxylase into biocytin, it is further degraded by biotinidase to release free biotin, which is recycled in holocarboxylase synthesis. Biotin is catabolized by beta-oxidation of the valeric acid side chain or oxidation of sulfur in the heterocyclic ring.

## Reactions
- Malonyl-[acp] methyl ester => 3-Ketoglutaryl-[acp] methyl ester. Malonyl-[acp] methyl ester + Malonyl-[acyl-carrier protein] <=> 3-Ketoglutaryl-[acp] methyl ester + CO2 + Acyl-carrier protein (R10115, EC 2.3.1.179). Catalysed by 3-oxoacyl-[acyl-carrier-protein] synthase II: oxsm (119906729).
- Glutaryl-[acp] methyl ester => 3-Ketopimeloyl-[acp] methyl ester. Glutaryl-[acp] methyl ester + Malonyl-[acyl-carrier protein] <=> 3-Ketopimeloyl-[acp] methyl ester + CO2 + Acyl-carrier protein (R10119, EC 2.3.1.179). Catalysed by 3-oxoacyl-[acyl-carrier-protein] synthase II: oxsm.
- Biotin => Biotinyl-5'-AMP. ATP + Biotin <=> Diphosphate + Biotinyl-5'-AMP (R01074, EC 6.3.4.10, 6.3.4.11, 6.3.4.15, 6.3.4.9). Catalysed by biotin---protein ligase: hlcs (119895079).
- Biotinyl-5'-AMP => Holo-[carboxylase]. Biotinyl-5'-AMP + Apo-[carboxylase] <=> AMP + Holo-[carboxylase] (R05145, EC 6.3.4.10, 6.3.4.11, 6.3.4.15, 6.3.4.9). Catalysed by biotin---protein ligase: hlcs.
- Biocytin => L-Lysine + Biotin. Biocytin + H2O <=> Biotin + L-Lysine (R01077, EC 3.5.1.12). Catalysed by biotinidase: 119906734, 119906832, 119907789.

## Compounds on the reference map, across all species
L-Lysine; Urea; Biotin; 7,8-Diaminononanoate; Pimeloyl-CoA; 8-Amino-7-oxononanoate; Malonyl-[acyl-carrier protein]; Biotinyl-CoA; Dethiobiotin; Pimelate; Biocytin; Biotinyl-5'-AMP; Holo-[carboxylase]; Malonyl-[acp] methyl ester; Pimeloyl-[acyl-carrier protein]; Pimeloyl-[acyl-carrier protein] methyl ester; 3-Ketoglutaryl-[acp] methyl ester; 3-Hydroxyglutaryl-[acp] methyl ester; Enoylglutaryl-[acp] methyl ester; Glutaryl-[acp] methyl ester; 3-Ketopimeloyl-[acp] methyl ester; 3-Hydroxypimeloyl-[acp] methyl ester; Enoylpimeloyl-[acp] methyl ester; Bisnorbiotin; Tetranorbiotin; Biotin sulfoxide; Biotin sulfone; Long-chain acyl-[acyl-carrier protein]; 8-Amino-7-(carboxyamino)nonanoate

## Related pathways
- Fatty acid biosynthesis; Lysine degradation
